Lagging strand synthesis

Organism: Cynara cardunculus var. scolymus
Source: Plant Reactome R-CCD-9675885

Inferred computationally, by protein orthology, from the curated rice pathway; names of forms and residue numbers follow that pathway's proteins.

Part of: DNA strand Elongation

Steps in order:

Reaction 1: Formation of Okazaki fragments
Processive complex => Processive complex:Okazaki fragment
Location: nucleoplasm
Catalyst: DNA polymerase delta tetramer, DNA-directed DNA polymerase activity (EC 2.7.7.7)
Where:
  Processive complex = complex of DNA polymerase delta tetramer, RNA primer:DNA primer:origin duplex:PCNA homotrimer
  DNA polymerase delta tetramer = complex of Ccrd_025014, Ghost homologue of POLD2, Ccrd_011069, Ccrd_014303
  RNA primer:DNA primer:origin duplex:PCNA homotrimer = complex of RNA primer:origin duplex:DNA primer, PCNA homotrimer
  RNA primer:origin duplex:DNA primer = complex of DNA primer, RNA primer:origin duplex:DNA polymerase alpha:primase complex
  RNA primer:origin duplex:DNA polymerase alpha:primase complex = complex of RNA primer, origin of replication, DNA polymerase alpha:primase
  DNA polymerase alpha:primase = complex of Ccrd_012577, Ccrd_002246, Ccrd_015892, Ghost homologue of POLA4
  PCNA homotrimer = complex of 3 Ccrd_016791
  Processive complex:Okazaki fragment = complex of Processive complex, Okazaki fragment
Follows, from another pathway: Formation of Processive complex (in Leading strand synthesis)
Leads to: step 2

Reaction 2: Formation of Flap intermediate
Processive complex:Okazaki fragment => Processive complex:Okazaki fragment:Flap
Location: nucleoplasm
Where:
  Processive complex:Okazaki fragment:Flap = complex of Processive complex:Okazaki fragment, Flap
Leads to: step 3

Reaction 3: Binding of RPA to the Flap
RPA-C + Processive complex:Okazaki fragment:Flap => Processive complex:Okazaki fragment:Flap:RPA heterotrimer
Location: nucleoplasm
Where:
  RPA-C = complex of Ccrd_009559, Ghost homologue of RPA1C, Ghost homologue of RPA2C
  Processive complex:Okazaki fragment:Flap:RPA heterotrimer = complex of Processive complex:Okazaki fragment:Flap, RPA-C

Genes (8): Ccrd_002246, Ccrd_009559, Ccrd_011069, Ccrd_012577, Ccrd_014303, Ccrd_015892, Ccrd_016791, Ccrd_025014